Phosphotransferase system (PTS) - Deinococcus radiodurans
KEGG pathway dra02060
Organism: Deinococcus radiodurans (Prokaryotes > Bacteria > Deinococcota > Deinococcus)
The steps and any description are KEGG's general ones. This genome's genes are matched to them by orthology.
Class: Environmental Information Processing > Membrane transport

The phosphoenolpyruvate (PEP)-dependent phosphotransferase system (PTS) is a major mechanism used by bacteria for uptake of carbohydrates, particularly hexoses, hexitols, and disaccharides, where the source of energy is from PEP. The PTS consists of two general components, enzyme I (EI) and histidine phosphocarrier protein (HPr), and of membrane-bound sugar specific permeases (enzymes II). Each enzyme II (EII) complex consists of one or two hydrophobic integral membrane domains (domains C and D) and two hydrophilic domains (domains A and B). EII complexes may exist as distinct proteins or as a single multidomain protein. The PTS catalyzes the uptake of carbohydrates and their conversion into their respective phosphoesters during transport. There are four successive phosphoryl transfers in the PTS. Initial autophosphorylation of EI, using PEP as a substrate, is followed by transfer of the phosphoryl group from EI to HPr. EIIA catalyzes the self-phosphoryl transfer from HPr after which the phosphoryl group is transferred to histidine or cysteine residues of EIIB. The sugar is transported through the membrane-bound EIIC and is phosphorylated by the appropriate sugar-specific EIIB.

## Interactions and regulation (reference wiring, genes placed by orthology)
- DR_B0074 [fruK] is linked to beta-D-Fructose 1,6-bisphosphate (relation type not given).

## Genes
- DR_B0073: PTS system, fructose-specific IIBC component [K02770; EC 2.7.1.202]
- DR_B0074: 1-phosphofructokinase [K00882; EC 2.7.1.56]
